# Lactiplantibacillus plantarum ZJ316

Carbohydrate-active enzymes of this genome, by CAZy family (locus or protein name [GenBank protein]).
Taxonomy ID: 1284663
Lineage: cellular organisms; Bacteria; Bacillati; Bacillota; Bacilli; Lactobacillales; Lactobacillaceae; Lactiplantibacillus; Lactiplantibacillus plantarum
Glycoside Hydrolases (GH) in 54 proteins; GlycosylTransferases (GT) in 48 proteins; Carbohydrate Esterases (CE) in 1 proteins; Auxiliary Activitys (AA) in 1 proteins; Carbohydrate-Binding Modules (CBM) in 15 proteins

GH1 (9): zj316_2662 (Pbg5) [AGE40201.1]; zj316_0143 (Pbg10) [AGE37682.1]; zj316_0605 (Pbg1) [AGE38144.1]; zj316_0142 (Pbg9) [AGE37681.1]; zj316_2661 (Pbg4) [AGE40200.1]; zj316_0139 (Pbg8) [AGE37678.1]; zj316_2986 (Pbg1) [AGE40525.1]; zj316_2860 (Pbg6) [AGE40399.1]; zj316_1448 (Pbg3) [AGE38987.1]
GH2 (1): zj316_0112 (LacL) [AGE37651.1]
GH13 (8): zj316_0382 (Amy2) [AGE37921.1]; zj316_0395 [AGE37934.1]; zj316_0250 (MalZ) [AGE37789.1]; zj316_3053 [AGE40592.1]; zj316_0462 (TreA) [AGE38001.1]; zj316_0377 (Agl1) [AGE37916.1]; zj316_0398 [AGE37937.1]; zj316_2p27 (MalL) [AGS26724.1]
GH25 (6): zj316_2948 [AGE40487.1]; zj316_1186 (LyS) [AGE38725.1]; zj316_1757 [AGE39296.1]; zj316_2689 [AGE40228.1]; zj316_1419 [AGE38958.1]; zj316_2p20 [AGS26717.1]
GH25+CBM50 (2): zj316_2363 [AGE39902.1]; zj316_2037 [AGE39576.1]
GH31 (1): zj316_0149 (AgL) [AGE37688.1]
GH32 (1): zj316_0393 [AGE37932.1]
GH36 (3): zj316_0114 (MelA) [AGE37653.1]; zj316_0391 (MelA) [AGE37930.1]; zj316_0097 [AGE37636.1]
GH38 (1): zj316_3064 (fragment) [AGE40603.1]
GH42 (2): zj316_0095 (fragment) [AGE37634.1]; zj316_0096 (fragment) [AGE37635.1]
GH65 (4): zj316_0384 (MapB) [AGE37923.1]; zj316_1722 (MapA) [AGE39261.1]; zj316_0146 (Map4) [AGE37685.1]; zj316_0253 [AGE37792.1]
GH73 (2): zj316_1168 (Acm1) [AGE38707.1]; zj316_2544 [AGE40083.1]
GH78 (3): zj316_0103 (Ram2) [AGE37642.1]; zj316_0101 (Rhab1) [AGE37640.1]; zj316_1642 [AGE39181.1]
GH85 (1): zj316_0386 [AGE37925.1]
GH170 (3): zj316_2652 [AGE40191.1]; zj316_0138 [AGE37677.1]; zj316_0449 (fragment) [AGE37988.1]
GHnc (2): zj316_2045 [AGE39584.1]; zj316_2373 [AGE39912.1]
GT2 (15): zj316_1474 [AGE39013.1]; zj316_1813 [AGE39352.1]; zj316_1247 (Cps3A) [AGE38786.1]; zj316_1227 (Cps4I) [AGE38766.1]; zj316_1248 (Cps3B) [AGE38787.1]; zj316_2027 [AGE39566.1]; zj316_2103 (Cps4I) [AGE39642.1]; zj316_2666 [AGE40205.1]; zj316_1212 [AGE38751.1]; zj316_1531 (Ica1) [AGE39070.1]; zj316_2141 (fragment) [AGE39680.1]; zj316_2142 (fragment) [AGE39681.1]; zj316_2608 (Ica3) [AGE40147.1]; zj316_1754 [AGE39293.1]; zj316_2p07 [AGS26704.1]
GT4 (20): zj316_2714 (Tage5) [AGE40253.1]; zj316_2715 (Tage6) [AGE40254.1]; zj316_1297 [AGE38836.1]; zj316_1298 [AGE38837.1]; zj316_1210 [AGE38749.1]; zj316_1224 (Cps4F) [AGE38763.1]; zj316_1327 (Tage2) [AGE38866.1]; zj316_2106 (Cps4F) [AGE39645.1]; zj316_2429 (Tage4) [AGE39968.1]; zj316_1225 (Cps4G) [AGE38764.1]; zj316_0468 (Tagf2) [AGE38007.1]; zj316_1318 (fragment) [AGE38857.1]; zj316_1319 (fragment) [AGE38858.1]; zj316_2105 (Cps4G) [AGE39644.1]; zj316_2558 [AGE40097.1]; zj316_1328 (fragment) [AGE38867.1]; zj316_1329 (short fragment) [AGE38868.1]; zj316_2p05 [AGS26702.1]; zj316_2p06 [AGS26703.1]; zj316_2p46 (fragment) [AGS26743.1]
GT5 (1): zj316_0248 (GlgA) [AGE37787.1]
GT26 (1): zj316_0709 (TagA) [AGE38248.1]
GT28 (1): zj316_2185 (MurG) [AGE39724.1]
GT35 (1): zj316_0249 (GlgP) [AGE37788.1]
GT51 (2): zj316_1459 (Pbp2A) [AGE38998.1]; zj316_1742 (Pbp1A) [AGE39281.1]
GT111 (2): zj316_1209 (Cps3J) [AGE38748.1]; zj316_1255 (Cps3J) [AGE38794.1]
GT119 (3): zj316_2138 (FtsW) [AGE39677.1]; zj316_2327 (Roda2) [AGE39866.1]; zj316_2034 (Roda1) [AGE39573.1]
GT125 (1): zj316_1252 (Cps3F) [AGE38791.1]
GT127 (1): zj316_1208 [AGE38747.1]
CE9 (1): zj316_0707 (NagA) [AGE38246.1]
AA10 (1): zj316_1693 [AGE39232.1]
CBM32 (1): zj316_0385 (fragment) [AGE37924.1]
CBM34+GH13 (1): zj316_2643 [AGE40182.1]
CBM48+GH13 (1): zj316_0245 (GlgB) [AGE37784.1]
CBM50 (6): zj316_0499 [AGE38038.1]; zj316_2717 [AGE40256.1]; zj316_2718 [AGE40257.1]; zj316_0059 [AGE37598.1]; zj316_1861 [AGE39400.1]; zj316_3p36 [AGS26786.1]
CBM50+CBM50 (1): zj316_2159 [AGE39698.1]
CBM50+GHnc (3): zj316_2863 [AGE40402.1]; zj316_0498 [AGE38037.1]; zj316_2864 [AGE40403.1]